[NiFe] hydrogenase maturation in Rhodococcus spongiicola

Class: Protein modification. Proteins placed by automatic annotation (unreviewed entries).

Member. Genes: hypF (EF834_15505, A0A3S3A4G3)
  C-terminal L-cysteinyl-[HypE protein] + carbamoyl phosphate + ATP + H2O = C-terminal S-carboxamide-L-cysteinyl-[HypE protein] + AMP + phosphate + diphosphate + H(+) [RHEA:55636]
